Organism: Saccharopolyspora terrae. Proteins placed by automatic annotation (unreviewed entries).

Sub-pathway: cob(II)yrinate a,c-diamide from precorrin-2 (aerobic route)
Step 9 of 10: hydrogenobyrinic acid a,c-diamide synthase (glutamine-hydrolyzing) (EC 6.3.5.9). Genes: cobB (E1181_23845, A0A4R4VPL4)
  hydrogenobyrinate + 2 L-glutamine + 2 ATP + 2 H2O = hydrogenobyrinate a,c-diamide + 2 L-glutamate + 2 ADP + 2 phosphate + 2 H(+) [RHEA:12544]

Sub-pathway: cob(II)yrinate a,c-diamide from sirohydrochlorin (anaerobic route)
Step 6 of 10: cobalt-precorrin-5B (C(1))-methyltransferase (EC 2.1.1.195). Genes: cbiD (E1181_23830, A0A4R4VIH0)
  Co-precorrin-5B + S-adenosyl-L-methionine = Co-precorrin-6A + S-adenosyl-L-homocysteine [RHEA:26285]

Sub-pathway: adenosylcobalamin from cob(II)yrinate a,c-diamide
Step 2 of 7: corrinoid adenosyltransferase (EC 2.5.1.17). Genes: E1181_03160 (A0A4R4VUR9)
  2 cob(II)yrinate a,c diamide + reduced [electron-transfer flavoprotein] + 2 ATP = 2 adenosylcob(III)yrinate a,c-diamide + 2 triphosphate + oxidized [electron-transfer flavoprotein] + 3 H(+) [RHEA:11528]
  2 cob(II)alamin + reduced [electron-transfer flavoprotein] + 2 ATP = 2 adenosylcob(III)alamin + 2 triphosphate + oxidized [electron-transfer flavoprotein] + 3 H(+) [RHEA:28671]
Step 5 of 7: adenosylcobinamide-phosphate guanylyltransferase (EC 2.7.7.62); adenosylcobinamide kinase (EC 2.7.1.156). Genes: cobU (E1181_04065, A0A4R4W7J6)
  adenosylcob(III)inamide phosphate + GTP + H(+) = adenosylcob(III)inamide-GDP + diphosphate [RHEA:22712]
  adenosylcob(III)inamide + ATP = adenosylcob(III)inamide phosphate + ADP + H(+) [RHEA:15769]
  adenosylcob(III)inamide + GTP = adenosylcob(III)inamide phosphate + GDP + H(+) [RHEA:15765]
Step 7 of 7: adenosylcobinamide-GDP ribazoletransferase (EC 2.7.8.26). Genes: cobS (E1181_04055, A0A4R4VTQ8)
  alpha-ribazole + adenosylcob(III)inamide-GDP = adenosylcob(III)alamin + GMP + H(+) [RHEA:16049]
  alpha-ribazole 5'-phosphate + adenosylcob(III)inamide-GDP = adenosylcob(III)alamin 5'-phosphate + GMP + H(+) [RHEA:23560]

Not placed at a step:
Other members. Genes: cobJ (E1181_23820, A0A4R4VA90), cobD (E1181_20205, A0A4R4VDH2), cbiE (E1181_23825, A0A4R4VH31), cobQ (E1181_23945, A0A4R4VII8), cobM (E1181_23835, A0A4R4VIT5), cobI (E1181_23840, A0A4V2YA23), E1181_23785 (A0A4V6PCK0)

Pathway: adenosylcobalamin biosynthesis (cofactor biosynthesis) in Saccharopolyspora terrae.
